ABC transporters - Defluviitoga tunisiensis
KEGG pathway dtn02010
Organism: Defluviitoga tunisiensis (Prokaryotes > Bacteria > Thermotogota > Defluviitoga)
The steps and any description are KEGG's general ones. This genome's genes are matched to them by orthology.
Class: Environmental Information Processing > Membrane transport

[Interactions and regulation (reference wiring, genes placed by orthology)]
Orthophosphate is linked to the complex of pstB + DTL3_1387 [pstA] + DTL3_1388 [pstC] + DTL3_1389 [pstS]/DTL3_1398 [pstS] (relation type not given).
Thiamine is linked to the complex of DTL3_0047 [thiP] + DTL3_0046 [thiB] (relation type not given).
Fe3+ is linked to the complex of fbpC + DTL3_1027 [afuB] + DTL3_1028 [afuA] (relation type not given).
Lipoprotein is linked to DTL3_0295 [lolC_E_F] (relation type not given).
Lipopolysaccharide is linked to lptB (relation type not given).
Maltose/Maltodextrin is linked to the complex of malK + DTL3_1289 [malG] + DTL3_1288 [malF] + DTL3_1071 [malE]/DTL3_1287 [malE] (relation type not given).
Galactose oligosaccharide/Cyclomaltodextrin/Maltodextrin is linked to malK (relation type not given).
Melibiose/Raffinose/Isomaltotriose is linked to malK (relation type not given).
Mannitol/D-Sorbitol is linked to malK (relation type not given).
D-Methionine is linked to the complex of metN + DTL3_0863 [metI] + DTL3_0865 [metQ] (relation type not given).
Sucrose/Maltose/alpha,alpha-Trehalose is linked to the complex of malK + aglG + aglF (relation type not given).
alpha,alpha-Trehalose/Maltose is linked to the complex of malG + malF + DTL3_0899 [thuE] (relation type not given).
Cellobiose is linked to malK (relation type not given).
Chitobiose is linked to the complex of DTL3_1738 [chiG] + DTL3_1739 [chiF] + DTL3_1740 [chiE] (relation type not given).
alpha-1,5-L-Arabinobiose/alpha-1,5-L-Arabinotriose/alpha-1,5-L-Arabinotetraose is linked to malK (relation type not given).
Chitobiose is linked to malK (relation type not given).
D-Glucose/D-Mannose is linked to the complex of malK + DTL3_1381 [gtsC] + DTL3_1382 [gtsB] + DTL3_1383 [gtsA] (relation type not given).
Adenosine/Inosine/Uridine is linked to the complex of DTL3_0304 [bmpA] group (DTL3_0304 [bmpA], DTL3_0309 [bmpA], DTL3_0849 [bmpA], DTL3_1256 [bmpA], DTL3_1646 [bmpA]) + DTL3_0307 [nupC]/DTL3_0315 [nupC]/DTL3_1253 [nupC] + yufO1/yufO3/yufO5 + DTL3_0306 [nupB]/DTL3_0314 [nupB]/DTL3_1254 [nupB] (relation type not given).
Zinc cation is linked to the complex of DTL3_1747 [znuC] + DTL3_1748 [znuB] + DTL3_1746 [znuA] (relation type not given).
D-Xylose is linked to the complex of xylG + xylH + xylF (relation type not given).
AI-2/D-Ribose/D-Xylose is linked to the complex of rbsA + DTL3_0431 [rbsC] + DTL3_0432 [rbsB] (relation type not given).
Biotin is linked to the complex of DTL3_1171 [ecfT] + ecfA2 + ecfA1 (relation type not given).
sn-Glycerol 3-phosphate is linked to the complex of DTL3_0440 [ugpE] + DTL3_0439 [ugpA] + DTL3_0438 [ugpB] (relation type not given).

[Genes]
DTL3_1028: Fe3+ ABC transporter periplasmic protein [K02012]
DTL3_1027: Fe3+ ABC transporter permease [K02011]
fbpC (DTL3_1026): Fe(3+) ions import ATP-binding protein FbpC [K02010; EC 7.2.2.7]
DTL3_0046: ABC transporter periplasmic-binding protein [K02064]
DTL3_0047: binding-protein-dependent transport systems inner membrane component [K02063]
DTL3_1071: extracellular solute-binding protein [K10108]
DTL3_1287: extracellular solute-binding protein [K10108]
DTL3_1288: binding-protein-dependent transport systems inner membrane component [K10109]
DTL3_1289: binding-protein-dependent transport systems inner membrane component [K10110]
malK (DTL3_1426): Trehalose/maltose import ATP-binding protein MalK [K10112; EC 7.5.2.-]
aglF (DTL3_1058): Alpha-glucoside transport system permease protein AglF [K10233]
aglG (DTL3_1057): Alpha-glucoside transport system permease protein AglG [K10234]
DTL3_0899: extracellular solute-binding protein [K10236]
malF (DTL3_0900): Trehalose/maltose transport system permease protein MalF [K10237]
malG (DTL3_0901): Trehalose/maltose transport system permease protein MalG [K10238]
DTL3_1740: extracellular solute-binding protein [K17244]
DTL3_1739: binding-protein-dependent transport systems inner membrane component [K17245]
DTL3_1738: binding-protein-dependent transport systems inner membrane component [K17246]
DTL3_0304: basic membrane lipoprotein [K07335]
DTL3_0309: putative ABC-type transport system, periplasmic component/surface lipoprotein [K07335]
DTL3_0849: basic membrane lipoprotein [K07335]
DTL3_1256: basic membrane lipoprotein [K07335]
DTL3_1646: basic membrane lipoprotein [K07335]
DTL3_0306: inner-membrane translocator [K23535]
DTL3_0314: ABC-type uncharacterized transport system, permease component [K23535]
DTL3_1254: inner-membrane translocator [K23535]
DTL3_0307: inner-membrane translocator [K23536]
DTL3_0315: putative ABC-type transport system, permease component [K23536]
DTL3_1253: inner-membrane translocator [K23536]
yufO1 (DTL3_0305): putative ABC transporter ATP-binding protein YufO [K23537]
yufO3 (DTL3_0313): putative ABC transporter ATP-binding protein YufO [K23537]
yufO5 (DTL3_1255): putative ABC transporter ATP-binding protein YufO [K23537]
DTL3_1383: extracellular solute-binding protein [K17315]
DTL3_1382: binding-protein-dependent transport systems inner membrane component [K17316]
DTL3_1381: putative ABC transporter permease protein PH1216 [K17317]
DTL3_0432: Periplasmic binding protein/LacI transcriptional regulator precursor [K10439]
DTL3_0431: inner-membrane translocator [K10440]
rbsA (DTL3_0430): Ribose import ATP-binding protein RbsA [K10441; EC 7.5.2.7]
xylF (DTL3_1320): D-xylose-binding periplasmic protein [K10543]
xylH (DTL3_1318): Xylose transport system permease protein XylH [K10544]
xylG (DTL3_1319): Xylose import ATP-binding protein XylG [K10545; EC 7.5.2.10]
DTL3_0438: extracellular solute-binding protein [K05813]
DTL3_0439: binding-protein-dependent transport systems inner membrane component [K05814]
DTL3_0440: binding-protein-dependent transport systems inner membrane component [K05815]
DTL3_1389: phosphate binding protein [K02040]
DTL3_1398: phosphate binding protein [K02040]
DTL3_1388: binding-protein-dependent transport systems inner membrane component [K02037]
DTL3_1387: phosphate ABC transporter inner membrane subunit PstA [K02038]
pstB (DTL3_1386): Phosphate import ATP-binding protein PstB [K02036; EC 7.3.2.1]
DTL3_0865: NLPA lipoprotein [K02073]
DTL3_0863: binding-protein-dependent transport systems inner membrane component [K02072]
metN (DTL3_0864): Methionine import ATP-binding protein MetN [K02071]
DTL3_1746: periplasmic solute binding protein [K09815]
DTL3_1748: ABC-3 protein [K09816]
DTL3_1747: ABC transporter-like protein [K09817; EC 7.2.2.20]
DTL3_1171: cobalt transport protein [K16785]
ecfA2 (DTL3_1548): Energy-coupling factor transporter ATP-binding protein EcfA 2 [K16786; EC 7.-.-.-]
ecfA1 (DTL3_1547): Energy-coupling factor transporter ATP-binding protein EcfA 1 [K16787; EC 7.-.-.-]
DTL3_0295: hypothetical protein [K09808]
lptB (DTL3_0641): Lipopolysaccharide export system ATP-binding protein LptB [K06861; EC 7.5.2.5]
DTL3_0108: ABC transporter-like protein [K18889]
DTL3_0109: ABC transporter-like protein [K18890]
DTL3_1789: ABC transporter-like protein [K18887]
DTL3_1788: putative ABC transporter ATP-binding protein Rv1272c/MT1310 [K18888]
